# Cagra.2007s0008 targets (part 2 of 4)

Organism: Capsella grandiflora
Source: PlantRegMap
Method: promoter scan with the factor's binding motif, no further support

Genes with the motif in their promoter, continued:
Cagra.4031s0032, Cagra.1725s0075, Cagra.0050s0073, Cagra.1398s0038, Cagra.0876s0034, Cagra.0495s0068, Cagra.0133s0061, Cagra.6160s0023, Cagra.0917s0019, Cagra.0751s0022, Cagra.0483s0015, Cagra.0542s0022, Cagra.4273s0003, Cagra.0666s0028, Cagra.0690s0036, Cagra.0427s0002, Cagra.0001s0009, Cagra.3356s0059, Cagra.0090s0014, Cagra.3132s0019, Cagra.0932s0005, Cagra.5641s0048, Cagra.0228s0009, Cagra.1718s0003, Cagra.2381s0015,
Cagra.1629s0018, Cagra.1671s0295, Cagra.0836s0002, Cagra.0531s0008, Cagra.0316s0033, Cagra.4003s0009, Cagra.5770s0007, Cagra.8632s0005, Cagra.1569s0006, Cagra.1508s0163, Cagra.1671s0372, Cagra.4003s0008, Cagra.5163s0004, Cagra.3514s0011, Cagra.1517s0038, Cagra.4491s0002, Cagra.0946s0031, Cagra.25009s0002, Cagra.1226s0001, Cagra.0917s0014, Cagra.1961s0053, Cagra.2564s0030, Cagra.4440s0005, Cagra.1131s0011, Cagra.3745s0022,
Cagra.2692s0022, Cagra.0352s0037, Cagra.0114s0069, Cagra.1671s0401, Cagra.5864s0004, Cagra.4306s0015, Cagra.4396s0046, Cagra.2418s0029, Cagra.1671s0187, Cagra.2178s0004, Cagra.0736s0029, Cagra.1841s0003, Cagra.5017s0005, Cagra.0096s0028, Cagra.3568s0003, Cagra.2145s0001, Cagra.0263s0015, Cagra.10399s0003, Cagra.24836s0001, Cagra.0769s0013, Cagra.0334s0033, Cagra.0301s0055, Cagra.0003s0024, Cagra.1080s0011, Cagra.6942s0003,
Cagra.0248s0138, Cagra.4354s0026, Cagra.5222s0001, Cagra.0450s0003, Cagra.2027s0004, Cagra.0535s0007, Cagra.0769s0003, Cagra.1504s0070, Cagra.2495s0018, Cagra.4894s0020, Cagra.2346s0010, Cagra.1917s0003, Cagra.1632s0002, Cagra.0917s0054, Cagra.0167s0012, Cagra.5146s0004, Cagra.2519s0028, Cagra.0799s0045, Cagra.1891s0011, Cagra.4399s0001, Cagra.1398s0032, Cagra.0456s0013, Cagra.2171s0006, Cagra.1917s0004, Cagra.10427s0020,
Cagra.2515s0068, Cagra.0666s0039, Cagra.1508s0049, Cagra.0248s0124, Cagra.25238s0001, Cagra.7999s0003, Cagra.0605s0089, Cagra.1562s0020, Cagra.0259s0006, Cagra.0612s0042, Cagra.2438s0019, Cagra.2564s0006, Cagra.2428s0006, Cagra.5059s0002, Cagra.0495s0059, Cagra.9781s0006, Cagra.3285s0004, Cagra.8400s0001, Cagra.0897s0017, Cagra.0562s0047, Cagra.3392s0001, Cagra.0316s0006, Cagra.3356s0039, Cagra.1822s0026, Cagra.0596s0062,
Cagra.6160s0022, Cagra.0027s0015, Cagra.11649s0003, Cagra.1914s0015, Cagra.3812s0002, Cagra.0026s0060, Cagra.2098s0008, Cagra.4694s0011, Cagra.1261s0012, Cagra.0612s0008, Cagra.0824s0017, Cagra.0050s0061, Cagra.2374s0057, Cagra.1671s0013, Cagra.0909s0009, Cagra.6333s0009, Cagra.0056s0010, Cagra.0952s0015, Cagra.2519s0050, Cagra.1225s0103, Cagra.0926s0074, Cagra.23565s0007, Cagra.1225s0116, Cagra.0133s0011, Cagra.11017s0002,
Cagra.1111s0024, Cagra.9709s0001, Cagra.0483s0005, Cagra.2350s0102, Cagra.3356s0014, Cagra.1968s0005, Cagra.6777s0011, Cagra.0043s0006, Cagra.3954s0030, Cagra.0139s0005, Cagra.0926s0043, Cagra.0664s0066, Cagra.0993s0116, Cagra.11220s0006, Cagra.2969s0007, Cagra.0537s0001, Cagra.1361s0064, Cagra.13073s0001, Cagra.1433s0004, Cagra.1336s0016, Cagra.15507s0001, Cagra.1110s0007, Cagra.0026s0014, Cagra.0248s0005, Cagra.0434s0007,
Cagra.8986s0004, Cagra.3356s0072, Cagra.3489s0004, Cagra.2197s0011, Cagra.0216s0044, Cagra.1189s0029, Cagra.1725s0015, Cagra.0635s0016, Cagra.2238s0047, Cagra.1365s0020, Cagra.12117s0010, Cagra.0909s0021, Cagra.23828s0001, Cagra.7079s0001, Cagra.0631s0006, Cagra.4395s0204, Cagra.2306s0007, Cagra.1043s0018, Cagra.2481s0013, Cagra.0228s0057, Cagra.0342s0054, Cagra.0483s0043, Cagra.0380s0033, Cagra.1626s0055, Cagra.5588s0006,
Cagra.0690s0009, Cagra.1148s0016, Cagra.1569s0018, Cagra.1655s0038, Cagra.10840s0014, Cagra.7127s0003, Cagra.0736s0014, Cagra.4138s0036, Cagra.1681s0008, Cagra.26570s0001, Cagra.0799s0057, Cagra.0495s0053, Cagra.0402s0048, Cagra.2117s0009, Cagra.1390s0001, Cagra.5497s0030, Cagra.0104s0016, Cagra.1629s0079, Cagra.2848s0084, Cagra.0228s0037, Cagra.0834s0053, Cagra.10221s0001, Cagra.2381s0005, Cagra.23439s0001, Cagra.5494s0005,
Cagra.0050s0057, Cagra.0094s0003, Cagra.5862s0009, Cagra.0080s0006, Cagra.20893s0004, Cagra.1671s0060, Cagra.1189s0016, Cagra.6745s0009, Cagra.3132s0016, Cagra.13611s0003, Cagra.29743s0002, Cagra.2381s0024, Cagra.0157s0004, Cagra.1671s0061, Cagra.4396s0052, Cagra.27602s0001, Cagra.2641s0021, Cagra.0824s0091, Cagra.9501s0013, Cagra.0050s0029, Cagra.1595s0030, Cagra.10339s0001, Cagra.0824s0047, Cagra.3359s0004, Cagra.2848s0023,
Cagra.1036s0018, Cagra.1008s0001, Cagra.4408s0004, Cagra.0888s0029, Cagra.2238s0041, Cagra.0906s0023, Cagra.0684s0001, Cagra.0228s0017, Cagra.10427s0030, Cagra.1561s0002, Cagra.2117s0051, Cagra.4554s0002, Cagra.0301s0028, Cagra.0834s0042, Cagra.0834s0048, Cagra.21675s0002, Cagra.1195s0023, Cagra.0147s0054, Cagra.1189s0007, Cagra.4698s0007, Cagra.3262s0022, Cagra.5905s0008, Cagra.0255s0022, Cagra.12588s0001, Cagra.0824s0053,
Cagra.1390s0002, Cagra.4331s0002, Cagra.0301s0010, Cagra.3050s0001, Cagra.0993s0075, Cagra.0684s0017, Cagra.2935s0021, Cagra.0154s0036, Cagra.0004s0014, Cagra.4877s0001, Cagra.1508s0057, Cagra.1642s0072, Cagra.1671s0090, Cagra.3467s0056, Cagra.3359s0008, Cagra.4031s0028, Cagra.1777s0030, Cagra.0202s0054, Cagra.3392s0014, Cagra.12076s0009, Cagra.9757s0002, Cagra.1659s0007, Cagra.4395s0087, Cagra.1777s0043, Cagra.1085s0075,
Cagra.1365s0052, Cagra.2622s0009, Cagra.2350s0088, Cagra.2641s0006, Cagra.4643s0007, Cagra.11546s0005, Cagra.5414s0050, Cagra.28166s0001, Cagra.0701s0014, Cagra.2381s0022, Cagra.2026s0020, Cagra.0551s0005, Cagra.0149s0013, Cagra.0551s0055, Cagra.5017s0002, Cagra.6357s0004, Cagra.0824s0058, Cagra.25428s0001, Cagra.1043s0002, Cagra.2281s0018, Cagra.21079s0006, Cagra.1189s0031, Cagra.24395s0004, Cagra.0380s0056, Cagra.0664s0060,
Cagra.0338s0024, Cagra.0569s0031, Cagra.2374s0065, Cagra.18459s0002, Cagra.2471s0053, Cagra.3517s0042, Cagra.4395s0012, Cagra.1671s0078, Cagra.0084s0066, Cagra.3343s0003, Cagra.1031s0001, Cagra.5996s0003, Cagra.0897s0056, Cagra.10840s0008, Cagra.0077s0006, Cagra.0609s0004, Cagra.6788s0003, Cagra.8477s0010, Cagra.1961s0051, Cagra.0946s0007, Cagra.1043s0001, Cagra.1110s0010, Cagra.3823s0015, Cagra.1671s0048, Cagra.1390s0019,
Cagra.13611s0002, Cagra.0334s0014, Cagra.20992s0002, Cagra.0248s0022, Cagra.1043s0006, Cagra.3467s0043, Cagra.0568s0134, Cagra.0613s0002, Cagra.4006s0019, Cagra.10303s0003, Cagra.0664s0038, Cagra.4491s0003, Cagra.0612s0046, Cagra.1961s0090, Cagra.8807s0003, Cagra.0096s0014, Cagra.0568s0234, Cagra.1085s0042, Cagra.4491s0001, Cagra.3346s0029, Cagra.0483s0035, Cagra.0268s0021, Cagra.5497s0019, Cagra.1671s0213, Cagra.9217s0013,
Cagra.0084s0056, Cagra.0316s0081, Cagra.0612s0092, Cagra.3346s0012, Cagra.1986s0002, Cagra.2849s0004, Cagra.0013s0004, Cagra.0248s0080, Cagra.1671s0377, Cagra.1642s0099, Cagra.15036s0006, Cagra.1671s0384, Cagra.1216s0007, Cagra.22660s0001, Cagra.0578s0017, Cagra.1961s0003, Cagra.0629s0002, Cagra.0503s0003, Cagra.0925s0033, Cagra.0569s0030, Cagra.11446s0003, Cagra.0001s0027, Cagra.1504s0035, Cagra.1671s0076, Cagra.12591s0001,
Cagra.16014s0001, Cagra.5058s0002, Cagra.1372s0006, Cagra.1744s0026, Cagra.5118s0029, Cagra.3346s0025, Cagra.0542s0052, Cagra.11786s0008, Cagra.16070s0004, Cagra.6011s0019, Cagra.2662s0003, Cagra.0888s0035, Cagra.1843s0002, Cagra.0537s0003, Cagra.2350s0080, Cagra.5120s0018, Cagra.5198s0001, Cagra.6981s0006, Cagra.1695s0012, Cagra.2515s0061, Cagra.1100s0006, Cagra.1085s0060, Cagra.1504s0013, Cagra.1206s0002, Cagra.0834s0019,
Cagra.7094s0022, Cagra.0352s0023, Cagra.9801s0004, Cagra.0216s0034, Cagra.0483s0016, Cagra.2636s0002, Cagra.1968s0091, Cagra.0239s0047, Cagra.5414s0023, Cagra.3696s0010, Cagra.13923s0002, Cagra.3807s0049, Cagra.0402s0056, Cagra.5249s0027, Cagra.0007s0011, Cagra.0114s0068, Cagra.3501s0114, Cagra.1822s0064, Cagra.6624s0029, Cagra.1696s0046, Cagra.6011s0017, Cagra.6011s0010, Cagra.4031s0040, Cagra.0926s0101, Cagra.1085s0063,
Cagra.8024s0005, Cagra.0834s0022, Cagra.1549s0004, Cagra.3060s0001, Cagra.8287s0004, Cagra.1504s0056, Cagra.1772s0024, Cagra.0605s0032, Cagra.5323s0003, Cagra.0050s0019, Cagra.3489s0002, Cagra.0993s0034, Cagra.4849s0013, Cagra.3134s0011, Cagra.2848s0052, Cagra.0248s0013, Cagra.1085s0079, Cagra.2252s0009, Cagra.13923s0007, Cagra.2679s0001, Cagra.4845s0002, Cagra.1372s0008, Cagra.0007s0089, Cagra.1671s0212, Cagra.1036s0060,
Cagra.1796s0004, Cagra.5118s0005, Cagra.4093s0011, Cagra.16111s0007, Cagra.1157s0028, Cagra.0001s0006, Cagra.1822s0022, Cagra.0568s0214, Cagra.2622s0032, Cagra.13025s0004, Cagra.11928s0001, Cagra.5641s0021, Cagra.6777s0015, Cagra.0434s0002, Cagra.1642s0075, Cagra.3005s0003, Cagra.2680s0001, Cagra.3285s0013, Cagra.1659s0014, Cagra.1725s0113, Cagra.2231s0016, Cagra.1582s0024, Cagra.0216s0017, Cagra.4686s0006, Cagra.1189s0003,
Cagra.5954s0002, Cagra.4925s0001, Cagra.4395s0198, Cagra.2178s0002, Cagra.6845s0056, Cagra.11546s0003, Cagra.2519s0004, Cagra.0096s0006, Cagra.1225s0009, Cagra.21079s0001, Cagra.0090s0011, Cagra.0716s0068, Cagra.15036s0007, Cagra.1398s0037, Cagra.1393s0004, Cagra.2761s0006, Cagra.1968s0138, Cagra.0402s0035, Cagra.1561s0018, Cagra.1150s0031, Cagra.2171s0002, Cagra.0301s0020, Cagra.0578s0047, Cagra.3519s0005, Cagra.0114s0077,
Cagra.1671s0234, Cagra.1787s0006, Cagra.0549s0001, Cagra.3467s0007, Cagra.0568s0026, Cagra.6181s0002, Cagra.3807s0064, Cagra.6952s0020, Cagra.0402s0023, Cagra.4395s0076, Cagra.1671s0054, Cagra.0402s0026, Cagra.2611s0002, Cagra.2087s0002, Cagra.2954s0005, Cagra.2236s0038, Cagra.0897s0036, Cagra.0450s0035, Cagra.0268s0016, Cagra.0487s0008, Cagra.2848s0011, Cagra.6133s0007, Cagra.1390s0017, Cagra.0483s0073, Cagra.1671s0136,
Cagra.7786s0010, Cagra.4093s0007, Cagra.0402s0061, Cagra.4138s0006, Cagra.4395s0152, Cagra.4586s0005, Cagra.4243s0004, Cagra.1111s0006, Cagra.2471s0049, Cagra.2428s0008, Cagra.3954s0006, Cagra.1838s0013, Cagra.3356s0012, Cagra.0228s0062, Cagra.0698s0008, Cagra.4396s0069, Cagra.21883s0004, Cagra.2662s0002, Cagra.1642s0098, Cagra.2622s0042, Cagra.12696s0004, Cagra.1508s0035, Cagra.1504s0057, Cagra.4395s0135, Cagra.2098s0084,
Cagra.4553s0008, Cagra.2117s0050, Cagra.1508s0129, Cagra.1671s0398, Cagra.0016s0001, Cagra.1968s0120, Cagra.0537s0007, Cagra.2098s0076, Cagra.0824s0059, Cagra.1629s0003, Cagra.4395s0209, Cagra.1085s0030, Cagra.1535s0008, Cagra.0114s0067, Cagra.0596s0037, Cagra.4553s0019, Cagra.3055s0015, Cagra.0846s0025, Cagra.1195s0005, Cagra.8005s0004, Cagra.1062s0035, Cagra.0664s0001, Cagra.3706s0005, Cagra.2261s0014, Cagra.1619s0010,
Cagra.1226s0090, Cagra.2179s0003, Cagra.1655s0012, Cagra.4235s0004, Cagra.3373s0030, Cagra.4456s0018, Cagra.0567s0016, Cagra.4082s0014, Cagra.2515s0035, Cagra.0418s0004, Cagra.1508s0139, Cagra.0380s0030, Cagra.0605s0064, Cagra.1125s0022, Cagra.3678s0002, Cagra.0716s0092, Cagra.4395s0163, Cagra.1317s0037, Cagra.7127s0004, Cagra.2374s0023, Cagra.4118s0006, Cagra.14921s0002, Cagra.3501s0024, Cagra.16391s0003, Cagra.0824s0070,
Cagra.9501s0014, Cagra.7242s0005, Cagra.0179s0005, Cagra.1642s0011, Cagra.0716s0009, Cagra.0096s0076, Cagra.0922s0005, Cagra.22783s0001, Cagra.21883s0005, Cagra.1383s0045, Cagra.0884s0007, Cagra.7526s0005, Cagra.0566s0016, Cagra.0844s0036, Cagra.4395s0006, Cagra.0666s0023, Cagra.1742s0032, Cagra.0062s0004, Cagra.1378s0008, Cagra.0573s0002, Cagra.0454s0009, Cagra.0946s0045, Cagra.0495s0062, Cagra.12206s0012, Cagra.2374s0055,
Cagra.0605s0075, Cagra.1671s0157, Cagra.1062s0003, Cagra.1838s0044, Cagra.9217s0030, Cagra.0612s0071, Cagra.10175s0006, Cagra.0026s0055, Cagra.1671s0235, Cagra.0096s0029, Cagra.0049s0001, Cagra.4091s0019, Cagra.4714s0004, Cagra.1399s0008, Cagra.2438s0033, Cagra.0450s0019, Cagra.1361s0018, Cagra.6651s0001, Cagra.0686s0060, Cagra.2104s0007, Cagra.4395s0189, Cagra.10427s0028, Cagra.0301s0059, Cagra.0342s0030, Cagra.0578s0072,
Cagra.4079s0002, Cagra.1664s0004, Cagra.0210s0006, Cagra.3782s0024, Cagra.0551s0016, Cagra.1226s0089, Cagra.6925s0001, Cagra.2969s0001, Cagra.10399s0010, Cagra.4082s0024, Cagra.1078s0007, Cagra.6122s0004, Cagra.0567s0014, Cagra.3262s0028, Cagra.0487s0020, Cagra.2381s0002, Cagra.0050s0007, Cagra.0096s0085, Cagra.2495s0029, Cagra.3706s0038, Cagra.25796s0001, Cagra.2662s0008, Cagra.2350s0046, Cagra.9801s0011, Cagra.4091s0016,
Cagra.2771s0007, Cagra.7365s0005, Cagra.0007s0084, Cagra.8472s0001, Cagra.4268s0004, Cagra.1443s0002, Cagra.2238s0063, Cagra.2235s0007, Cagra.12428s0002, Cagra.0001s0021, Cagra.1658s0005, Cagra.0316s0002, Cagra.3517s0034, Cagra.1225s0013, Cagra.0799s0089, Cagra.5557s0001, Cagra.4395s0019, Cagra.0686s0053, Cagra.0834s0046, Cagra.0844s0035, Cagra.3527s0029, Cagra.1670s0002, Cagra.0906s0022, Cagra.22732s0001, Cagra.25489s0008,
Cagra.5414s0030, Cagra.0086s0064, Cagra.0062s0027, Cagra.5588s0003, Cagra.6066s0008, Cagra.1725s0106, Cagra.8346s0004, Cagra.2374s0041, Cagra.2848s0055, Cagra.11546s0002, Cagra.4122s0003, Cagra.0824s0050, Cagra.1582s0021, Cagra.0154s0018, Cagra.1216s0010, Cagra.0202s0063, Cagra.0917s0082, Cagra.6617s0003, Cagra.1655s0011, Cagra.4138s0031, Cagra.2776s0014, Cagra.8153s0003, Cagra.0568s0236, Cagra.7534s0004, Cagra.2235s0020,
Cagra.0133s0113, Cagra.0542s0023, Cagra.3501s0004, Cagra.1671s0394, Cagra.5667s0003, Cagra.0076s0004, Cagra.0925s0072, Cagra.1670s0015, Cagra.16778s0003, Cagra.0050s0112, Cagra.6211s0002, Cagra.4399s0020, Cagra.1696s0041, Cagra.3356s0041, Cagra.14437s0001, Cagra.0104s0006, Cagra.1671s0294, Cagra.0645s0017, Cagra.9536s0021, Cagra.11026s0006, Cagra.2641s0002, Cagra.1157s0018, Cagra.1443s0012, Cagra.0917s0025, Cagra.14641s0001,
Cagra.2925s0003, Cagra.2622s0004, Cagra.1725s0034, Cagra.2776s0022, Cagra.1629s0008, Cagra.2350s0036, Cagra.10745s0005, Cagra.0769s0016, Cagra.19572s0006, Cagra.14972s0002, Cagra.1136s0009, Cagra.0578s0078, Cagra.0925s0073, Cagra.1632s0012, Cagra.7526s0013, Cagra.0483s0027, Cagra.14794s0003, Cagra.1850s0031, Cagra.0917s0044, Cagra.2897s0022, Cagra.0799s0107, Cagra.1033s0015, Cagra.18080s0002, Cagra.2238s0091, Cagra.0402s0008,
Cagra.5742s0005, Cagra.0925s0044, Cagra.0917s0021, Cagra.0568s0240, Cagra.0001s0012, Cagra.2374s0059, Cagra.9944s0002, Cagra.1365s0070, Cagra.0301s0040, Cagra.1249s0010, Cagra.0263s0020, Cagra.1838s0029, Cagra.0133s0081, Cagra.2098s0080, Cagra.3359s0012, Cagra.0635s0008, Cagra.0932s0002, Cagra.0534s0038, Cagra.0712s0035, Cagra.1103s0004, Cagra.1211s0001, Cagra.6677s0010, Cagra.0844s0013, Cagra.0380s0018, Cagra.0897s0090,
Cagra.1626s0028, Cagra.0684s0029, Cagra.4962s0005, Cagra.0160s0008, Cagra.14108s0004, Cagra.4395s0148, Cagra.1850s0026, Cagra.2455s0009, Cagra.0380s0051, Cagra.0568s0170, Cagra.0917s0070, Cagra.0914s0018, Cagra.2920s0005, Cagra.1671s0321, Cagra.2455s0004, Cagra.2175s0029, Cagra.2350s0013, Cagra.6254s0010, Cagra.0628s0005, Cagra.3517s0053, Cagra.2991s0016, Cagra.1613s0010, Cagra.1443s0008, Cagra.0483s0080, Cagra.3262s0014,
Cagra.27856s0001, Cagra.26809s0001, Cagra.1249s0004, Cagra.1655s0065, Cagra.1671s0271, Cagra.1226s0052, Cagra.1004s0007, Cagra.0114s0060, Cagra.0946s0016, Cagra.0342s0036, Cagra.0026s0031, Cagra.1561s0017, Cagra.2315s0010, Cagra.1131s0014, Cagra.1629s0082, Cagra.4850s0001, Cagra.0799s0075, Cagra.2848s0083, Cagra.0434s0036, Cagra.2692s0006, Cagra.0050s0039, Cagra.1671s0123, Cagra.0834s0008, Cagra.30288s0001, Cagra.7458s0009,
Cagra.0712s0037, Cagra.1619s0001, Cagra.6197s0013, Cagra.0787s0001, Cagra.5588s0013, Cagra.0664s0053, Cagra.0352s0014, Cagra.0578s0020, Cagra.0202s0033, Cagra.4237s0011, Cagra.0716s0067, Cagra.0891s0048, Cagra.21581s0001, Cagra.1517s0018, Cagra.0566s0006, Cagra.0824s0127, Cagra.19043s0001, Cagra.2108s0011, Cagra.0706s0006, Cagra.0993s0037, Cagra.0096s0023, Cagra.3924s0001, Cagra.2007s0035, Cagra.2453s0013, Cagra.0086s0063,
Cagra.2381s0011, Cagra.3271s0009, Cagra.3823s0014, Cagra.1508s0008, Cagra.1822s0052, Cagra.3997s0001, Cagra.0381s0009, Cagra.5641s0056, Cagra.3501s0169, Cagra.2925s0012, Cagra.1085s0080, Cagra.9536s0013, Cagra.0769s0008, Cagra.0568s0223, Cagra.0316s0075, Cagra.3528s0017, Cagra.0216s0019, Cagra.4122s0006, Cagra.3166s0028, Cagra.2108s0009, Cagra.10303s0006, Cagra.2418s0009, Cagra.7250s0001, Cagra.0701s0016, Cagra.0068s0006,
Cagra.0686s0047, Cagra.11298s0004, Cagra.17899s0002, Cagra.18781s0001, Cagra.2007s0015, Cagra.7526s0015, Cagra.1301s0002, Cagra.1945s0005, Cagra.0562s0006, Cagra.0483s0056, Cagra.0568s0196, Cagra.0613s0011, Cagra.2238s0016, Cagra.1310s0001, Cagra.0684s0016, Cagra.0712s0015, Cagra.2240s0022, Cagra.9490s0014, Cagra.4290s0013, Cagra.2471s0016, Cagra.4082s0003, Cagra.2552s0023, Cagra.17180s0002, Cagra.1216s0008, Cagra.25006s0004,
Cagra.0268s0022, Cagra.3501s0168, Cagra.1636s0008, Cagra.1225s0101, Cagra.0239s0018, Cagra.3344s0001, Cagra.1415s0001, Cagra.1838s0039, Cagra.0483s0054, Cagra.15822s0006, Cagra.1225s0015, Cagra.2381s0008, Cagra.10726s0010, Cagra.2438s0006, Cagra.2093s0006, Cagra.0716s0075, Cagra.5641s0025, Cagra.3954s0005, Cagra.18595s0001, Cagra.17175s0002, Cagra.2692s0034, Cagra.1671s0174, Cagra.15036s0034, Cagra.0434s0010, Cagra.0562s0024,
Cagra.4396s0030, Cagra.0007s0073, Cagra.3745s0010, Cagra.4395s0187, Cagra.0007s0020, Cagra.1905s0010, Cagra.0686s0022, Cagra.4091s0012, Cagra.4395s0156, Cagra.1671s0063, Cagra.0998s0008, Cagra.6594s0010, Cagra.1707s0008, Cagra.0993s0057, Cagra.2098s0075, Cagra.0613s0006, Cagra.0149s0005, Cagra.5494s0019, Cagra.0495s0075, Cagra.0096s0046, Cagra.5118s0038, Cagra.0568s0111, Cagra.0568s0146, Cagra.0635s0019, Cagra.6011s0009,
Cagra.0664s0056, Cagra.1642s0061, Cagra.15822s0007, Cagra.6273s0003, Cagra.0301s0042, Cagra.0779s0009, Cagra.0736s0043, Cagra.1618s0018, Cagra.19594s0003, Cagra.4122s0002, Cagra.1696s0030, Cagra.0690s0004, Cagra.1655s0020, Cagra.1772s0014, Cagra.1398s0036, Cagra.1305s0020, Cagra.4894s0004, Cagra.2172s0001, Cagra.5650s0003, Cagra.1671s0079, Cagra.1891s0020, Cagra.3395s0001, Cagra.1085s0037, Cagra.1725s0085, Cagra.6011s0016,
Cagra.1378s0002, Cagra.20893s0002, Cagra.0635s0024, Cagra.0666s0002, Cagra.0216s0014, Cagra.0824s0123, Cagra.2519s0025, Cagra.0328s0001, Cagra.0551s0047, Cagra.3474s0008, Cagra.11739s0001, Cagra.0430s0041, Cagra.0316s0046, Cagra.2098s0017, Cagra.2774s0014, Cagra.0570s0003, Cagra.0248s0025, Cagra.2625s0009, Cagra.1636s0013, Cagra.0629s0023, Cagra.2519s0013, Cagra.0568s0167, Cagra.0355s0003, Cagra.3217s0006, Cagra.2991s0052,
Cagra.0410s0008, Cagra.1796s0003, Cagra.10427s0007, Cagra.12495s0001, Cagra.0418s0002, Cagra.0316s0083, Cagra.0925s0015, Cagra.10399s0005, Cagra.1952s0009, Cagra.0769s0002, Cagra.3527s0057, Cagra.1085s0072, Cagra.1671s0094, Cagra.0605s0071, Cagra.0316s0029, Cagra.1889s0016, Cagra.0228s0069, Cagra.0787s0007, Cagra.3030s0002, Cagra.0698s0015, Cagra.3954s0016, Cagra.4415s0004, Cagra.1262s0001, Cagra.0878s0008, Cagra.0664s0082,
Cagra.0824s0126, Cagra.2238s0061, Cagra.3598s0007, Cagra.0824s0038, Cagra.1443s0001, Cagra.1582s0020, Cagra.13424s0005, Cagra.1912s0013, Cagra.4395s0026, Cagra.0104s0026, Cagra.2238s0087, Cagra.1225s0038, Cagra.0736s0016, Cagra.0568s0186, Cagra.1642s0052, Cagra.0993s0100, Cagra.20521s0001, Cagra.7526s0030, Cagra.0596s0009, Cagra.2350s0033, Cagra.0568s0162, Cagra.0926s0018, Cagra.0926s0075, Cagra.4491s0014, Cagra.2428s0004,
Cagra.2471s0009, Cagra.4239s0007, Cagra.1383s0075, Cagra.3325s0004, Cagra.3467s0012, Cagra.2913s0009, Cagra.0666s0016, Cagra.2733s0002, Cagra.1226s0034, Cagra.0154s0016, Cagra.1618s0001, Cagra.1549s0008, Cagra.4456s0008, Cagra.0147s0008, Cagra.0925s0069, Cagra.1535s0007, Cagra.6357s0005, Cagra.0147s0055, Cagra.2179s0030, Cagra.1390s0029, Cagra.0434s0039, Cagra.0568s0209, Cagra.2346s0015, Cagra.1850s0024, Cagra.4894s0014,
Cagra.2350s0024, Cagra.3392s0013, Cagra.1036s0036, Cagra.0026s0021, Cagra.8551s0003, Cagra.0891s0003, Cagra.0686s0019, Cagra.5118s0049, Cagra.4138s0004, Cagra.3501s0075, Cagra.0147s0071, Cagra.2471s0005, Cagra.2925s0028, Cagra.12252s0001, Cagra.0897s0078, Cagra.0690s0011, Cagra.4395s0219, Cagra.1838s0004, Cagra.0631s0004, Cagra.3807s0008, Cagra.0897s0009, Cagra.0906s0020, Cagra.1696s0038, Cagra.0926s0035, Cagra.3501s0089,
Cagra.1013s0071, Cagra.0001s0016, Cagra.1642s0022, Cagra.3467s0039, Cagra.1961s0077, Cagra.3025s0007, Cagra.1671s0263, Cagra.3030s0004, Cagra.2213s0006, Cagra.4290s0003, Cagra.2519s0054, Cagra.2460s0021, Cagra.1952s0001, Cagra.0086s0002, Cagra.7308s0003, Cagra.1317s0078, Cagra.9757s0003, Cagra.1202s0009, Cagra.2117s0039, Cagra.1383s0049, Cagra.20130s0002, Cagra.8005s0021, Cagra.0147s0024, Cagra.1850s0007, Cagra.1504s0064,
Cagra.2154s0003, Cagra.0834s0040, Cagra.2098s0038, Cagra.0448s0026, Cagra.0549s0005, Cagra.11598s0003, Cagra.3573s0003, Cagra.1968s0099, Cagra.2197s0003, Cagra.0917s0040, Cagra.0316s0038, Cagra.0834s0041, Cagra.1390s0006, Cagra.1036s0049, Cagra.1681s0038, Cagra.9217s0023, Cagra.0596s0063, Cagra.9490s0016, Cagra.1681s0046, Cagra.4003s0013, Cagra.1508s0070, Cagra.4539s0001, Cagra.4395s0186, Cagra.0844s0040, Cagra.5494s0004,
Cagra.2692s0019, Cagra.1225s0093, Cagra.1365s0044, Cagra.3132s0020, Cagra.0824s0107, Cagra.18315s0003, Cagra.0050s0020, Cagra.4093s0025, Cagra.6942s0018, Cagra.2097s0020, Cagra.1562s0021, Cagra.3527s0044, Cagra.1300s0011, Cagra.0380s0003, Cagra.11199s0001, Cagra.0007s0043, Cagra.0450s0001, Cagra.9490s0002, Cagra.10510s0007, Cagra.6845s0052, Cagra.6952s0011, Cagra.0802s0014, Cagra.16577s0001, Cagra.0568s0201, Cagra.1822s0092,
Cagra.6942s0036, Cagra.7526s0001, Cagra.1517s0026, Cagra.21329s0001, Cagra.16630s0011, Cagra.2243s0001, Cagra.1725s0080, Cagra.1262s0002, Cagra.1671s0046, Cagra.0196s0004, Cagra.3501s0003, Cagra.0288s0009, Cagra.10922s0001, Cagra.0450s0004, Cagra.1914s0018, Cagra.1378s0007, Cagra.1004s0004, Cagra.2848s0081, Cagra.7199s0001, Cagra.0596s0056, Cagra.1777s0029, Cagra.0690s0039, Cagra.1822s0030, Cagra.5249s0023, Cagra.1757s0003,
Cagra.4701s0012, Cagra.0179s0031, Cagra.0202s0051, Cagra.1695s0018, Cagra.1595s0015, Cagra.20869s0001, Cagra.2179s0016, Cagra.3745s0017, Cagra.1696s0007, Cagra.3501s0023, Cagra.21986s0005, Cagra.6197s0014, Cagra.2238s0032, Cagra.2637s0020, Cagra.0925s0068, Cagra.0578s0065, Cagra.1822s0067, Cagra.4093s0030, Cagra.0503s0002, Cagra.0316s0066, Cagra.0686s0087, Cagra.2252s0020, Cagra.3182s0001, Cagra.0558s0002, Cagra.3356s0048,
Cagra.1891s0012, Cagra.1632s0008, Cagra.0562s0002, Cagra.1822s0053, Cagra.4694s0006, Cagra.5449s0001, Cagra.1695s0003, Cagra.1225s0117, Cagra.0802s0009, Cagra.0578s0014, Cagra.1626s0039, Cagra.1013s0053, Cagra.3775s0002, Cagra.1264s0002, Cagra.2519s0017, Cagra.1671s0155, Cagra.1268s0012, Cagra.0056s0001, Cagra.0998s0013, Cagra.0050s0079, Cagra.14571s0008, Cagra.0922s0009, Cagra.4395s0143, Cagra.2238s0023, Cagra.9338s0001,
Cagra.4395s0161, Cagra.0897s0062, Cagra.1390s0036, Cagra.1383s0054, Cagra.0114s0037, Cagra.5414s0056, Cagra.4962s0001, Cagra.15243s0007, Cagra.4961s0002, Cagra.0568s0103, Cagra.0542s0013, Cagra.23157s0002, Cagra.11546s0016, Cagra.3517s0018, Cagra.1317s0084, Cagra.8248s0007, Cagra.8284s0001, Cagra.10510s0002, Cagra.3373s0004, Cagra.1226s0087, Cagra.3960s0006, Cagra.3631s0013, Cagra.6152s0006, Cagra.0834s0051, Cagra.0050s0032,
Cagra.0897s0088, Cagra.3285s0003, Cagra.6195s0001, Cagra.1535s0001, Cagra.2350s0085, Cagra.0562s0033, Cagra.6160s0036, Cagra.0917s0046, Cagra.0716s0051, Cagra.0568s0237, Cagra.1317s0005, Cagra.2238s0065, Cagra.1194s0043, Cagra.2098s0012, Cagra.1365s0092, Cagra.0926s0099, Cagra.0096s0037, Cagra.18121s0011, Cagra.1884s0008, Cagra.0114s0015, Cagra.14900s0006, Cagra.0578s0055, Cagra.4082s0025, Cagra.8658s0002, Cagra.0007s0007,
Cagra.0228s0024, Cagra.4878s0003, Cagra.4497s0008, Cagra.3744s0006, Cagra.0248s0089, Cagra.0210s0013, Cagra.0001s0018, Cagra.0891s0023, Cagra.1889s0009, Cagra.5105s0003, Cagra.0179s0012, Cagra.4239s0009, Cagra.0993s0023, Cagra.0430s0005, Cagra.0683s0003, Cagra.3346s0035, Cagra.0248s0043, Cagra.1220s0002, Cagra.2097s0002, Cagra.1891s0017, Cagra.1968s0152, Cagra.1961s0013, Cagra.0542s0054, Cagra.4553s0002, Cagra.3501s0150,
Cagra.1305s0010, Cagra.1220s0008, Cagra.0050s0101, Cagra.4395s0058, Cagra.1225s0125, Cagra.1777s0002, Cagra.7254s0009, Cagra.12117s0007, Cagra.10304s0003, Cagra.2064s0008, Cagra.2093s0008, Cagra.1508s0167, Cagra.2794s0003, Cagra.0338s0013, Cagra.4694s0007, Cagra.3834s0009, Cagra.0568s0088, Cagra.7786s0009, Cagra.0605s0037, Cagra.1884s0016, Cagra.1757s0017, Cagra.0946s0019, Cagra.0569s0005, Cagra.7865s0012, Cagra.3528s0009,
Cagra.1036s0072, Cagra.0824s0104, Cagra.0248s0037, Cagra.0255s0026, Cagra.2407s0003, Cagra.2151s0005, Cagra.1157s0023, Cagra.5414s0001, Cagra.9536s0002, Cagra.0179s0018, Cagra.1317s0014, Cagra.5118s0047, Cagra.0897s0057, Cagra.0434s0009, Cagra.1721s0006, Cagra.6307s0001, Cagra.1960s0007, Cagra.0007s0028, Cagra.4553s0024, Cagra.2197s0009, Cagra.5118s0021, Cagra.1383s0071, Cagra.5862s0019, Cagra.7526s0023, Cagra.14743s0001
